Organism: Aspergillus bombycis. Proteins placed by automatic annotation (unreviewed entries).

Sub-pathway: L-arginine from L-ornithine and carbamoyl phosphate
Step 3 of 3: argininosuccinate lyase (EC 4.3.2.1). Genes: ABOM_004819 (A0A1F8A4Y1)
  2-(N(omega)-L-arginino)succinate = fumarate + L-arginine [RHEA:24020]

Sub-pathway: N(2)-acetyl-L-ornithine from L-glutamate
Step 1 of 4: amino-acid N-acetyltransferase (EC 2.3.1.1). Genes: ABOM_010135 (A0A1F7ZP88)
  L-glutamate + acetyl-CoA = N-acetyl-L-glutamate + CoA + H(+) [RHEA:24292]
Step 1 of 4: amino-acid N-acetyltransferase (EC 2.3.1.1); glutamate N-acetyltransferase (EC 2.3.1.35). Genes: ABOM_011585 (A0A1F7ZK36)
  L-glutamate + acetyl-CoA = N-acetyl-L-glutamate + CoA + H(+) [RHEA:24292]
  N(2)-acetyl-L-ornithine + L-glutamate = N-acetyl-L-glutamate + L-ornithine [RHEA:15349]

Not placed at a step:
Other members. Genes: ABOM_011503 (A0A1F7ZJU7), ABOM_006328 (A0A1F8A1Y0), ABOM_000384 (A0A1F8AI55)

Pathway: L-arginine biosynthesis (amino-acid biosynthesis) in Aspergillus bombycis.
